A KEGG organism pathway
Organism: Jeotgalicoccus sp. ATCC 8456 (Prokaryotes > Bacteria > Bacilli > Jeotgalicoccus)
Genes are placed on KEGG's reference pathway by orthology. The organism may not use every step.

Reaction sequence 1:
(1) UDP-N-acetyl-alpha-D-glucosamine <=> UDP-N-acetyl-D-mannosamine (R00420, EC 5.1.3.14). Catalysed by UDP-N-acetylglucosamine 2-epimerase (non-hydrolysing): wecB (JEM45_09620).
(2) UDP-N-acetyl-D-mannosamine => UDP-N-acetyl-D-mannosaminouronate. UDP-N-acetyl-D-mannosamine + 2 NAD+ + H2O <=> UDP-N-acetyl-D-mannosaminouronate + 2 NADH + 2 H+ (R03317, EC 1.1.1.336). Catalysed by UDP-N-acetyl-D-mannosaminuronic acid dehydrogenase: JEM45_03375.

Further reactions:
* N-Acetyl-alpha-D-glucosamine 1-phosphate => UDP-N-acetyl-alpha-D-glucosamine. UTP + N-Acetyl-alpha-D-glucosamine 1-phosphate <=> Diphosphate + UDP-N-acetyl-alpha-D-glucosamine (R00416, EC 2.7.7.23). Catalysed by bifunctional UDP-N-acetylglucosamine pyrophosphorylase / glucosamine-1-phosphate N-acetyltransferase: glmU (JEM45_08570).

This pathway is O-Antigen nucleotide sugar biosynthesis - Jeotgalicoccus sp. ATCC 8456.
KEGG pathway jea00541
Class: Metabolism > Glycan biosynthesis and metabolism

Modules complete in this genome:
* UDP-ManNAcA biosynthesis, UDP-GlcNAc => UDP-ManNAcA (M01014)
